MapMan bin: Redox homeostasis > glutathione-based redox regulation > glutathione biosynthesis > glutathione synthetase (GS)
Species: Physcomitrium patens
Database: MapMan bin assignment (MapMan store resource 542)
Identifier: 10.3.1.2
Parent bin: Redox homeostasis > glutathione-based redox regulation > glutathione biosynthesis

Genes assigned to this bin (1):
- pp3c1_36280v3.1
